One subsystem of EMBL GEMs Flavobacterium indicum GPTSA100 9 DSM 17447, a genome-scale metabolic model of Flavobacterium indicum GPTSA100 9 DSM 17447: 3 reactions and 2 genes.
The model file names no subsystems; reactions are grouped by the subsystem or pathway that their identifiers have in BiGG, VMH, KEGG or MetaCyc, so a group may be only a fragment of its pathway.

- CoA + H2O => 2 H+ + Pantetheine 4'-phosphate + Adenosine 3',5'-bisphosphate in the cytosol. Acyl Carrier Protein Synthase (EC 3.6.1.-), encoded by WP_014387890.1.
- FADH2 + H+ + 5,10-Methylenetetrahydrofolate => 5-Methyltetrahydrofolate + FAD in the cytosol. 5,10-methylenetetrahydrofolate reductase (FADH2) (EC 1.7.99.5), no gene assigned.
- D-4'-Phosphopantothenate + CTP + L-Cysteine => N-((R)-4-Phosphopantothenoyl)-L-cysteine + CDP + H+ + Phosphate in the cytosol. Phosphopantothenate-cysteine ligase (EC 6.3.2.5), encoded by WP_014388931.1.

Genes: WP_014387890.1, WP_014388931.1

Subsystem: Vitamins and Cofactor Biosynthesis